AMP biosynthesis via de novo pathway in Desemzia incerta

Class: Purine metabolism. Proteins placed by automatic annotation (unreviewed entries).

Sub-pathway: AMP from IMP
Step 1 of 2: adenylosuccinate synthase (EC 6.3.4.4). Genes: purA (SAMN04488506_1370, A0A1I5XDI8)
  IMP + L-aspartate + GTP = N(6)-(1,2-dicarboxyethyl)-AMP + GDP + phosphate + 2 H(+) [RHEA:15753]
Step 2 of 2: adenylosuccinate lyase (EC 4.3.2.2). Genes: SAMN04488506_0372 (A0A1I5V5D4)
  N(6)-(1,2-dicarboxyethyl)-AMP = fumarate + AMP [RHEA:16853]
  (2S)-2-[5-amino-1-(5-phospho-beta-D-ribosyl)imidazole-4-carboxamido]succinate = 5-amino-1-(5-phospho-beta-D-ribosyl)imidazole-4-carboxamide + fumarate [RHEA:23920]
